Citrate cycle (TCA cycle) in Oleispira sp.
Subsystem of Oleispira_sp__MAG_02__testmultiplegenomes_RAST_fbamodel_SEED_model (TheMEMOLab/SalmonMicrobialGenomeAtlas_SMGA), a genome-scale metabolic model of Oleispira sp.. It holds 4 reactions and 4 genes.
The model file names no subsystems; reactions are grouped by the subsystem or pathway that their identifiers have in BiGG, VMH, KEGG or MetaCyc, so a group may be only a fragment of its pathway.

- L-Malate <-> H2O + Fumarate in the cytosol_0. S malate hydro lyase fumarate forming (EC 4.2.1.2), encoded by Oleispira_sp._MAG_02__testmultiplegenomes.RAST.CDS.2635.
- Isocitrate <-> H2O + cis-Aconitate in the cytosol_0. isocitrate hydro lyase cis aconitate forming (EC 4.2.1.3), encoded by Oleispira_sp._MAG_02__testmultiplegenomes.RAST.CDS.2006 or Oleispira_sp._MAG_02__testmultiplegenomes.RAST.CDS.2001.
- Citrate <-> H2O + cis-Aconitate in the cytosol_0. citrate hydro lyase cis aconitate forming (EC 4.2.1.3, 4.2.1.4), encoded by Oleispira_sp._MAG_02__testmultiplegenomes.RAST.CDS.2001 or Oleispira_sp._MAG_02__testmultiplegenomes.RAST.CDS.2006.
- H2O + Acetyl-CoA + Oxaloacetate -> CoA + H+ + Citrate in the cytosol_0. acetyl CoA oxaloacetate C acetyltransferase thioester hydrolysing (EC 2.3.3.1, 2.3.3.16, 2.3.3.3), encoded by Oleispira_sp._MAG_02__testmultiplegenomes.RAST.CDS.1132.